Gluconeogenesis in Paludifilum halophilum

Class: Carbohydrate biosynthesis. Proteins placed by automatic annotation (unreviewed entries).

Member: glucose-6-phosphate isomerase (EC 5.3.1.9). Genes: pgi (CHM34_15250, A0A235B3X1)
  alpha-D-glucose 6-phosphate = beta-D-fructose 6-phosphate [RHEA:11816]
Member: triose-phosphate isomerase (EC 5.3.1.1). Genes: tpiA (CHM34_08690, A0A235B7F4)
  D-glyceraldehyde 3-phosphate = dihydroxyacetone phosphate [RHEA:18585]
Member: phosphoenolpyruvate carboxykinase (ATP) (EC 4.1.1.49). Genes: pckA (CHM34_11345, A0A235B6H0)
  oxaloacetate + ATP = phosphoenolpyruvate + ADP + CO2 [RHEA:18617]
Member: L-serine ammonia-lyase (EC 4.3.1.17). Genes: sdaAB (CHM34_16180, A0A235B2F4)
  L-serine = pyruvate + NH4(+) [RHEA:19169]
